Path2Models BMID000000140213: Alanine, aspartate and glutamate metabolism
Organism: Brucella pinnipedialis (strain NCTC 12890 / BCCN 94-73 / B2/94)
28 reactions and 57 genes.
The model assigns no subsystems; reactions are grouped by the KEGG pathway of their KEGG reaction, so a group may be only a fragment of its pathway. Arrows are two-way because the pipeline did not curate directions.

- H2O + L-glutamine zwitterion + 5-phosphoribosyl diphosphate ⇌ diphosphate(3-) + 5-phosphonato-D-ribosylaminium(1-) + L-glutamate in the intracellular. 5-phosphoribosylamine:diphosphate phospho-alpha-D-ribosyltransferase (glutamate-amidating) (EC 2.4.2.14), encoded by BPI_I476 or MetaCyc_GJF0_475_MONOMER. KEGG R01072.
- H2O + 2 ATP + L-glutamine zwitterion + bicarbonate ⇌ 2 H(+) + carbamoyl phosphate(2-) + 2 ADP + L-glutamate + phosphate in the intracellular. hydrogen-carbonate:L-glutamine amido-ligase (ADP-forming, carbamate-phosphorylating) (EC 6.3.5.5), encoded by BPI_I1538 or BPI_I1543 or MetaCyc_GJF0_1536_MONOMER or MetaCyc_GJF0_1541_MONOMER. KEGG R00575.
- H(+) + N-carbamoyl-L-aspartate(2-) + phosphate ⇌ carbamoyl phosphate(2-) + L-aspartate(1-) in the intracellular. carbamoyl-phosphate:L-aspartate carbamoyltransferase (EC 2.1.3.2), encoded by BPI_II653 or MetaCyc_GJF0_2893_MONOMER. KEGG R01397.
- H(+) + IMP(2-) + L-aspartate(1-) + GTP ⇌ 2 H(+) + GDP(2-) + N(6)-(1,2-dicarboxylatoethyl)-AMP(4-) + phosphate in the intracellular. IMP:L-aspartate ligase (GDP-forming) (EC 6.3.4.4), encoded by BPI_I1745 or MetaCyc_GJF0_1743_MONOMER. KEGG R01135.
- AMP + fumarate(2-) ⇌ N(6)-(1,2-dicarboxylatoethyl)-AMP(4-) in the intracellular. N6-(1,2-dicarboxyethyl)AMP AMP-lyase (fumarate-forming) (EC 4.3.2.2), encoded by BPI_I885 or MetaCyc_GJF0_882_MONOMER. KEGG R01083.
- NH4(+) + L-aspartate(1-) ⇌ L-asparagine zwitterion + H2O in the intracellular. L-Asparagine amidohydrolase (EC 3.5.1.1, 3.5.1.38, 3.5.5.4), encoded by BPI_I2019 or BPI_I2021 or MetaCyc_GJF0_586_MONOMER or MetaCyc_GJF0_2019_MONOMER or MetaCyc_GJF0_2017_MONOMER. KEGG R00485.
- H(+) + diphosphate(3-) + AMP + L-asparagine zwitterion ⇌ NH4(+) + ATP + L-aspartate(1-) in the intracellular. L-aspartate:ammonia ligase (AMP-forming) (EC 6.3.1.1, 6.3.5.4), encoded by BPI_I2019 or BPI_I2021. KEGG R00483.
- oxaloacetate + L-glutamate ⇌ 2-oxoglutarate + L-aspartate(1-) in the intracellular. L-Aspartate:2-oxoglutarate aminotransferase (EC 2.6.1.1), encoded by BPI_I1550 or MetaCyc_GJF0_1548_MONOMER. KEGG R00355.
- H(+) + 2-oxoglutarate + L-glutamine zwitterion + NADPH ⇌ NADP(+) + 2 L-glutamate in the intracellular. L-Glutamate:NADP+ oxidoreductase (transaminating) (EC 1.4.1.13), encoded by BPI_I318 or BPI_II56 or BPI_II57 or BPI_I1550 or BPI_I1875 or BPI_I228 or MetaCyc_GJF0_2296_MONOMER or MetaCyc_GJF0_2297_MONOMER. KEGG R00114.
- H(+) + NADH(2-) + 2-oxoglutarate + L-glutamine zwitterion ⇌ NAD(+) + 2 L-glutamate in the intracellular. L-glutamate:NAD+ oxidoreductase (transaminating) (EC 1.4.1.14), encoded by BPI_I318 or BPI_II56 or BPI_II57 or BPI_I1550 or BPI_I1875 or BPI_I228 or MetaCyc_GJF0_2296_MONOMER or MetaCyc_GJF0_2297_MONOMER. KEGG R00093.
- H2O + NAD(+) + L-glutamate ⇌ H(+) + NADH(2-) + NH4(+) + 2-oxoglutarate in the intracellular. L-glutamate:NAD+ oxidoreductase (deaminating) (EC 1.4.1.2, 1.4.1.3, 1.4.1.4), encoded by BPI_I1875 or BPI_I228 or BPI_I1550 or BPI_I318 or BPI_II56 or BPI_II57. KEGG R00243.
- H2O + NADP(+) + L-glutamate ⇌ H(+) + NH4(+) + 2-oxoglutarate + NADPH in the intracellular. L-Glutamate:NADP+ oxidoreductase (deaminating) (EC 1.4.1.13, 1.4.1.2, 1.4.1.3, 1.4.1.4), encoded by BPI_I228 or BPI_I1550 or BPI_I1875 or BPI_I318 or BPI_II56 or BPI_II57 or MetaCyc_GJF0_228_MONOMER or MetaCyc_GJF0_2296_MONOMER or MetaCyc_GJF0_2297_MONOMER. KEGG R00248.
- 4-oxobutanoate + L-glutamate ⇌ 4-aminobutanoate + 2-oxoglutarate in the intracellular. 4-aminobutanoate:2-oxoglutarate aminotransferase (EC 2.6.1.19), encoded by BPI_I192 or BPI_II550 or MetaCyc_GJF0_335_MONOMER. KEGG R01648.
- H(+) + L-glutamate ⇌ CO(2) + 4-aminobutanoate in the intracellular. L-glutamate 1-carboxy-lyase (4-aminobutanoate-forming) (EC 4.1.1.15, 4.1.1.19), encoded by BPI_II337 or MetaCyc_GJF0_2577_MONOMER. KEGG R00261.
- 4-oxobutanoate + L-alanine zwitterion ⇌ 4-aminobutanoate + pyruvate in the intracellular. 4-aminobutyrate transaminase (pyruvate dependent) (EC 2.6.1.-, 2.6.1.96), encoded by BPI_I192 or BPI_II550. KEGG R10178.
- pyruvate + L-glutamate ⇌ 2-oxoglutarate + L-alanine zwitterion in the intracellular. L-Alanine:2-oxoglutarate aminotransferase (EC 2.6.1.2), encoded by BPI_I1550. KEGG R00258.
- NH4(+) + fumarate(2-) ⇌ L-aspartate(1-) in the intracellular. L-Aspartate ammonia-lyase (EC 3.5.1.38, 4.3.1.1), encoded by BPI_I2017 or MetaCyc_GJF0_2015_MONOMER. KEGG R00490.
- H(+) + diphosphate(3-) + AMP + (N(omega)-L-arginino)succinate(1-) ⇌ L-citrulline zwitterion + ATP + L-aspartate(1-) in the intracellular. L-Citrulline:L-aspartate ligase (AMP-forming) (EC 6.3.4.5), encoded by BPI_I75 or MetaCyc_GJF0_75_MONOMER. KEGG R01954.
- H2O + ATP + L-glutamine zwitterion + L-aspartate(1-) ⇌ H(+) + diphosphate(3-) + AMP + L-asparagine zwitterion + L-glutamate in the intracellular. L-aspartate:L-glutamine amido-ligase (AMP-forming) (EC 6.3.5.4), encoded by BPI_I2019 or BPI_I2021 or BPI_I318 or BPI_II56 or BPI_II57. KEGG R00578.
- H(+) + L-glutamine zwitterion + ADP + phosphate ⇌ NH4(+) + ATP + L-glutamate in the intracellular. L-Glutamate:ammonia ligase (ADP-forming) (EC 6.3.1.2), encoded by BPI_I1043 or BPI_II785 or BPI_II821 or BPI_II339 or MetaCyc_GJF0_3025_MONOMER or MetaCyc_GJF0_1041_MONOMER. KEGG R00253.
- H2O + L-glutamine zwitterion ⇌ NH4(+) + L-glutamate in the intracellular. L-Glutamine amidohydrolase (EC 1.4.1.13, 1.4.7.1, 3.5.1.2, 3.5.1.38, 4.3.3.6, 6.3.5.4, 6.3.5.5), encoded by BPI_II339 or BPI_I1043 or BPI_II785 or BPI_II821 or MetaCyc_GJF0_2296_MONOMER or MetaCyc_GJF0_2297_MONOMER or MetaCyc_GJF0_2579_MONOMER or MetaCyc_GJF0_1536_MONOMER or MetaCyc_GJF0_1541_MONOMER. KEGG R00256.
- 2 H2O + (S)-1-pyrroline-5-carboxylate + NAD(+) ⇌ H(+) + NADH(2-) + L-glutamate in the intracellular. (S)-1-pyrroline-5-carboxylate:NAD+ oxidoreductase (EC 1.5.1.-, 1.5.1.12), encoded by BPI_II775. KEGG R00707.
- 2 H2O + (S)-1-pyrroline-5-carboxylate + NADP(+) ⇌ H(+) + NADPH + L-glutamate in the intracellular. (S)-1-pyrroline-5-carboxylate:NADP+ oxidoreductase (EC 1.5.1.12), encoded by BPI_II775 or MetaCyc_GJF0_3015_MONOMER. KEGG R00708.
- L-glutamine zwitterion + beta-D-fructofuranose 6-phosphate(2-) ⇌ 2-ammonio-2-deoxy-D-glucopyranose 6-phosphate(1-) + L-glutamate in the intracellular. L-glutamine:D-fructose-6-phosphate isomerase (deaminating) (EC 2.6.1.16), encoded by BPI_II634 or BPI_II968 or MetaCyc_GJF0_3208_MONOMER or MetaCyc_GJF0_2874_MONOMER. KEGG R00768.
- 2 H(+) + NADH(2-) + succinate(2-) ⇌ 4-oxobutanoate + H2O + NAD(+) in the intracellular. Succinate-semialdehyde:NAD+ oxidoreductase (EC 1.2.1.16, 1.2.1.24), encoded by BPI_I1701 or BPI_II1133 or BPI_II381. KEGG R00713.
- 2 H(+) + succinate(2-) + NADPH ⇌ 4-oxobutanoate + H2O + NADP(+) in the intracellular. Succinate-semialdehyde:NADP+ oxidoreductase (EC 1.2.1.16, 1.2.1.79), encoded by BPI_I1701 or BPI_II1133 or BPI_II381 or MetaCyc_GJF0_2621_MONOMER or MetaCyc_GJF0_1699_MONOMER. KEGG R00714.
- H2O + N-acetyl-L-aspartate(2-) ⇌ acetate + L-aspartate(1-) in the intracellular. N-Acetyl-L-aspartate amidohydrolase (EC 3.5.1.15), encoded by MetaCyc_GJF0_320_MONOMER. KEGG R00488.
- L-argininium(1+) + fumarate(2-) ⇌ (N(omega)-L-arginino)succinate(1-) in the intracellular. 2-(Nomega-L-arginino)succinate arginine-lyase (fumarate-forming) (EC 4.3.2.1), encoded by BPI_I2041 or MetaCyc_GJF0_2039_MONOMER. KEGG R01086.